MapMan bin: RNA processing > pre-mRNA splicing > U2-type-intron-specific major spliceosome > U1 small nuclear ribonucleoprotein particle (snRNP)
Species: Magnolia biondii
Database: MapMan bin assignment (PLAZA 5.0)
Identifier: 16.2.1.1
Parent bin: RNA processing > pre-mRNA splicing > U2-type-intron-specific major spliceosome
Child terms with annotated genes: RNA processing > pre-mRNA splicing > U2-type-intron-specific major spliceosome > U1 small nuclear ribonucleoprotein particle (snRNP) > protein factor (U1-70K) (1); RNA processing > pre-mRNA splicing > U2-type-intron-specific major spliceosome > U1 small nuclear ribonucleoprotein particle (snRNP) > protein factor (U1A) (1); RNA processing > pre-mRNA splicing > U2-type-intron-specific major spliceosome > U1 small nuclear ribonucleoprotein particle (snRNP) > accessory protein activities (6)

RNA processing > pre-mRNA splicing > U2-type-intron-specific major spliceosome > U1 small nuclear ribonucleoprotein particle (snRNP) > protein factor (U1-70K) (1):
- MBI16_g37699_MAGBIO

RNA processing > pre-mRNA splicing > U2-type-intron-specific major spliceosome > U1 small nuclear ribonucleoprotein particle (snRNP) > protein factor (U1A) (1):
MBI18_g24868_MAGBIO

RNA processing > pre-mRNA splicing > U2-type-intron-specific major spliceosome > U1 small nuclear ribonucleoprotein particle (snRNP) > accessory protein activities (6):
- MBI10_g34775_MAGBIO
- MBI15_g36943_MAGBIO
- MBI10_g26043_MAGBIO
- MBI03_g33918_MAGBIO
- MBI07_g23231_MAGBIO
- MBI11_g10486_MAGBIO
